Benzoate degradation - Alcaligenes parafaecalis HL2
KEGG pathway apar00362
Organism: Alcaligenes parafaecalis HL2 (Prokaryotes > Bacteria > Betaproteobacteria > Burkholderiales)
Genes are placed on KEGG's reference pathway by orthology. The organism may not use every step.
Only part of this genome's gene assignments is listed here.
Class: Metabolism > Xenobiotics biodegradation and metabolism

## Reactions
- 4-Hydroxy-2-oxopentanoate => Acetaldehyde + Pyruvate. Acetaldehyde + Pyruvate <=> 4-Hydroxy-2-oxopentanoate (R00750, EC 4.1.3.39). Catalysed by 4-hydroxy 2-oxovalerate aldolase: dmpG (AB1Z35_07755).
- Benzoate => (1R,6S)-1,6-Dihydroxycyclohexa-2,4-diene-1-carboxylate. Benzoate + NADH + H+ + Oxygen <=> (1R,6S)-1,6-Dihydroxycyclohexa-2,4-diene-1-carboxylate + NAD+ (R05621, EC 1.14.12.10). Catalysed by benzoate/toluate 1,2-dioxygenase subunit beta: benB (AB1Z35_02780).
- Benzoate => (1R,6S)-1,6-Dihydroxycyclohexa-2,4-diene-1-carboxylate. Benzoate + NADPH + H+ + Oxygen <=> (1R,6S)-1,6-Dihydroxycyclohexa-2,4-diene-1-carboxylate + NADP+ (R05622, EC 1.14.12.10). Catalysed by benzoate/toluate 1,2-dioxygenase subunit beta: benB.
